Photosynthesis > photophosphorylation > cyclic electron flow > PGR5-PGRL1 complex > component PGRL1
Musa acuminata, MapMan bin assignment (PLAZA 5.0)

Identifier: 1.1.6.1.2
Parent bin: Photosynthesis > photophosphorylation > cyclic electron flow > PGR5-PGRL1 complex

Genes assigned to this bin (2):
- Ma02_g14080
- Ma04_g35330
